AMP biosynthesis via salvage pathway in Alistipes timonensis JC136

Class: Purine metabolism. Proteins placed by automatic annotation (unreviewed entries).

Sub-pathway: AMP from ADP
Step 1 of 1: adenylate kinase (EC 2.7.4.3). Genes: adk (SAMN05444145_10735, A0A1H4EDX3)
  AMP + ATP = 2 ADP [RHEA:12973]
